Glutathione biosynthesis in Rhodopseudomonas faecalis

Class: Sulfur metabolism. Proteins placed by automatic annotation (unreviewed entries).

Sub-pathway: glutathione from L-cysteine and L-glutamate
Step 2 of 2: glutathione synthase (EC 6.3.2.3). Genes: gshB (BJ122_11487, A0A318TB18)
  gamma-L-glutamyl-L-cysteine + glycine + ATP = glutathione + ADP + phosphate + H(+) [RHEA:13557]
